Pathway: D-Amino acid metabolism - Salicibibacter cibi
KEGG pathway scib00470
Organism: Salicibibacter cibi (Prokaryotes > Bacteria > Bacilli > Salicibibacter)
Derived from the reference map by orthology, which does not show that the pathway is active here.
Class: Metabolism > Metabolism of other amino acids

Reactions:
- D-Ornithine <=> 5-Amino-2-oxopentanoic acid. D-Ornithine + 2-Oxo acid <=> 5-Amino-2-oxopentanoic acid + D-Amino acid (R02459, EC 2.6.1.21). Catalysed by D-alanine transaminase: dat (HUG20_07575).
- D-Arginine <=> 5-Guanidino-2-oxopentanoate. D-Arginine + 2-Oxo acid <=> 5-Guanidino-2-oxopentanoate + D-Amino acid (R02924, EC 2.6.1.21). Catalysed by D-alanine transaminase: dat.
- L-Alanine <=> D-Alanine (R00401, EC 5.1.1.1). Catalysed by alanine racemase: alr (HUG20_04135).
- D-Alanine <=> Pyruvate. D-Alanine + 2-Oxoglutarate <=> Pyruvate + D-Glutamate (R01148, EC 2.6.1.21). Catalysed by D-alanine transaminase: dat.
- D-Alanine => D-Alanyl-D-alanine. ATP + 2 D-Alanine <=> ADP + Orthophosphate + D-Alanyl-D-alanine (R01150, EC 6.3.2.4). Catalysed by D-alanine-D-alanine ligase: HUG20_03110.
- D-Alanine <=> Pyruvate. D-Amino acid + Pyruvate <=> 2-Oxo acid + D-Alanine (R01344, EC 2.6.1.21). Catalysed by D-alanine transaminase: dat.
- D-Glutamine => D-Glutamate. D-Glutamine + H2O <=> D-Glutamate + Ammonia (R01579, EC 3.5.1.2). Catalysed by glutaminase: glsA (HUG20_12565); phosphoribosylformylglycinamidine synthase subunit PurQ / glutaminase: purQ (HUG20_05020).
- D-Glutamate => UDP-N-acetylmuramoyl-L-alanyl-D-glutamate. ATP + UDP-N-acetylmuramoyl-L-alanine + D-Glutamate <=> ADP + Orthophosphate + UDP-N-acetylmuramoyl-L-alanyl-D-glutamate (R02783, EC 6.3.2.9). Catalysed by UDP-N-acetylmuramoylalanine--D-glutamate ligase: HUG20_12360.
- L-Glutamate <=> D-Glutamate (R00260, EC 5.1.1.3). Catalysed by glutamate racemase: racE (HUG20_14455).
- D-Serine <=> Pyruvate. D-Serine <=> Pyruvate + Ammonia (R00221, EC 4.3.1.18). Catalysed by D-serine dehydratase: HUG20_09565, HUG20_10810, HUG20_14680.
- D-Phenylalanine <=> Phenylpyruvate. D-Phenylalanine + 2-Oxoglutarate <=> Phenylpyruvate + D-Glutamate (R01582, EC 2.6.1.21). Catalysed by D-alanine transaminase: dat.
- LL-2,6-Diaminoheptanedioate <=> meso-2,6-Diaminoheptanedioate (R02735, EC 5.1.1.7). Catalysed by diaminopimelate epimerase: HUG20_16320.
- meso-2,6-Diaminoheptanedioate => L-Lysine. meso-2,6-Diaminoheptanedioate <=> L-Lysine + CO2 (R00451, EC 4.1.1.20). Catalysed by diaminopimelate decarboxylase: lysA (HUG20_07895).
- D-Lysine => 6-Amino-2-oxohexanoate. D-Lysine + 2-Oxo acid <=> 6-Amino-2-oxohexanoate + D-Amino acid (R02851, EC 2.6.1.21). Catalysed by D-alanine transaminase: dat.
